A KEGG organism pathway
Organism: Thermoactinomyces vulgaris (Prokaryotes > Bacteria > Bacilli > Thermoactinomyces)
Projected from a reference pathway through KEGG orthologs, so not all of it need apply to this organism.

Reactions
- Succinate semialdehyde => Succinate. Succinate semialdehyde + NAD+ + H2O <=> Succinate + NADH + H+ (R00713, EC 1.2.1.16). Catalysed by succinate-semialdehyde dehydrogenase / glutarate-semialdehyde dehydrogenase: AB849_000665, AB849_007485, AB849_008045.
- Succinate semialdehyde => Succinate. Succinate semialdehyde + NADP+ + H2O <=> Succinate + NADPH + H+ (R00714, EC 1.2.1.16, 1.2.1.79). Catalysed by succinate-semialdehyde dehydrogenase / glutarate-semialdehyde dehydrogenase: AB849_000665, AB849_007485, AB849_008045.
- L-Glutamate <=> Ammonia + 2-Oxoglutarate. L-Glutamate + NAD+ + H2O <=> 2-Oxoglutarate + Ammonia + NADH + H+ (R00243, EC 1.4.1.2). Catalysed by glutamate dehydrogenase: AB849_003450, AB849_012085.
- L-Glutamate => L-Glutamine. ATP + L-Glutamate + Ammonia <=> ADP + Orthophosphate + L-Glutamine (R00253, EC 6.3.1.2). Catalysed by glutamine synthetase: glnA (AB849_010725).
- L-Glutamine => Ammonia + L-Glutamate. L-Glutamine + H2O <=> L-Glutamate + Ammonia (R00256, EC 3.5.1.2, 6.3.5.5). Catalysed by glutaminase: glsA (AB849_007835); carbamoyl-phosphate synthase large subunit: carB (AB849_009630); carbamoyl-phosphate synthase small subunit: carA (AB849_009625); phosphoribosylformylglycinamidine synthase subunit PurQ / glutaminase: purQ (AB849_003025).
- L-Glutamine => Carbamoyl phosphate. 2 ATP + L-Glutamine + HCO3- + H2O <=> 2 ADP + Orthophosphate + L-Glutamate + Carbamoyl phosphate (R00575, EC 6.3.5.5). Catalysed by carbamoyl-phosphate synthase large subunit: carB; carbamoyl-phosphate synthase small subunit: carA.
- 2-Oxoglutaramate => 2-Oxoglutarate. 2-Oxoglutaramate + H2O <=> 2-Oxoglutarate + Ammonia (R00269, EC 3.5.1.3). Catalysed by omega-amidase: AB849_008565.
- L-Glutamine => D-Glucosamine 6-phosphate. L-Glutamine + D-Fructose 6-phosphate <=> L-Glutamate + D-Glucosamine 6-phosphate (R00768, EC 2.6.1.16). Catalysed by glutamine---fructose-6-phosphate transaminase (isomerizing): glmS (AB849_003570).
- L-Glutamine => 5-Phosphoribosylamine. 5-Phosphoribosylamine + Diphosphate + L-Glutamate <=> L-Glutamine + 5-Phospho-alpha-D-ribose 1-diphosphate + H2O (R01072, EC 2.4.2.14). Catalysed by amidophosphoribosyltransferase: AB849_003015.
- (S)-1-Pyrroline-5-carboxylate <=> L-Glutamate. (S)-1-Pyrroline-5-carboxylate + NAD+ + 2 H2O <=> L-Glutamate + NADH + H+ (R00707, EC 1.2.1.88). Catalysed by 1-pyrroline-5-carboxylate dehydrogenase: pruA (AB849_007435).
- (S)-1-Pyrroline-5-carboxylate <=> L-Glutamate. (S)-1-Pyrroline-5-carboxylate + NADP+ + 2 H2O <=> L-Glutamate + NADPH + H+ (R00708, EC 1.2.1.88). Catalysed by 1-pyrroline-5-carboxylate dehydrogenase: pruA.
- Pyruvate => L-Alanine. L-Alanine + NAD+ + H2O <=> Pyruvate + Ammonia + NADH + H+ (R00396, EC 1.4.1.1). Catalysed by alanine dehydrogenase: ald (AB849_001455), ald (AB849_012295).
- 2-Oxosuccinamate => Oxaloacetate. 2-Oxosuccinamate + H2O <=> Oxaloacetate + Ammonia (R00348, EC 3.5.1.3). Catalysed by omega-amidase: AB849_008565.
- L-Aspartate <=> Oxaloacetate. L-Aspartate + 2-Oxoglutarate <=> Oxaloacetate + L-Glutamate (R00355, EC 2.6.1.1). Catalysed by aspartate aminotransferase: AB849_011600.
- L-Aspartate => Oxaloacetate. L-Aspartate + H2O + Oxygen <=> Oxaloacetate + Ammonia + Hydrogen peroxide (R00357, EC 1.4.3.16, 1.4.3.2). Catalysed by L-aspartate oxidase: AB849_007350; L-amino-acid oxidase: AB849_001750.
- L-Asparagine => L-Aspartate. L-Asparagine + H2O <=> L-Aspartate + Ammonia (R00485, EC 3.5.1.1). Catalysed by L-asparaginase: AB849_012075.
- L-Aspartate <=> L-Asparagine. ATP + L-Aspartate + L-Glutamine + H2O <=> AMP + Diphosphate + L-Asparagine + L-Glutamate (R00578, EC 6.3.5.4). Catalysed by asparagine synthase (glutamine-hydrolysing): asnB (AB849_004765), asnB (AB849_011340).
- L-Aspartate => N6-(1,2-Dicarboxyethyl)-AMP. GTP + IMP + L-Aspartate <=> GDP + Orthophosphate + N6-(1,2-Dicarboxyethyl)-AMP (R01135, EC 6.3.4.4). Catalysed by adenylosuccinate synthase: AB849_004995.
- N6-(1,2-Dicarboxyethyl)-AMP => Fumarate. N6-(1,2-Dicarboxyethyl)-AMP <=> Fumarate + AMP (R01083, EC 4.3.2.2). Catalysed by adenylosuccinate lyase: purB (AB849_003040).
- L-Aspartate => N-Carbamoyl-L-aspartate. Carbamoyl phosphate + L-Aspartate <=> Orthophosphate + N-Carbamoyl-L-aspartate (R01397, EC 2.1.3.2). Catalysed by aspartate carbamoyltransferase catalytic subunit: AB849_009615.
- L-Aspartate => N-(L-Arginino)succinate. ATP + L-Citrulline + L-Aspartate <=> AMP + Diphosphate + N-(L-Arginino)succinate (R01954, EC 6.3.4.5). Catalysed by argininosuccinate synthase: AB849_005750.
- N-(L-Arginino)succinate => Fumarate. N-(L-Arginino)succinate <=> Fumarate + L-Arginine (R01086, EC 4.3.2.1). Catalysed by argininosuccinate lyase: argH (AB849_005755).

Compounds on the reference map, across all species
Ammonia; Pyruvate; L-Glutamate; 2-Oxoglutarate; Oxaloacetate; L-Alanine; Succinate; L-Aspartate; L-Glutamine; Fumarate; L-Asparagine; Citrate; Carbamoyl phosphate; Succinate semialdehyde; 4-Aminobutanoate; D-Glucosamine 6-phosphate; D-Aspartate; N-Carbamoyl-L-aspartate; 2-Oxoglutaramate; N-Acetyl-L-aspartate; 2-Oxosuccinamate; 5-Phosphoribosylamine; N-(L-Arginino)succinate; N6-(1,2-Dicarboxyethyl)-AMP; (S)-1-Pyrroline-5-carboxylate; N-Acetylaspartylglutamate; beta-Citryl-L-glutamate; N-Acetylaspartylglutamylglutamate

Name of this pathway: Alanine, aspartate and glutamate metabolism - Thermoactinomyces vulgaris
KEGG pathway tvu00250
Class: Metabolism > Amino acid metabolism

Related pathways
- Glycolysis / Gluconeogenesis; Citrate cycle (TCA cycle); Arginine biosynthesis; Purine metabolism; Pyrimidine metabolism; Glycine, serine and threonine metabolism; Monobactam biosynthesis; Lysine biosynthesis; Arginine and proline metabolism; Histidine metabolism; beta-Alanine metabolism; Cyanoamino acid metabolism; D-Amino acid metabolism; Glutathione metabolism; Amino sugar and nucleotide sugar metabolism; Pyruvate metabolism; Glyoxylate and dicarboxylate metabolism; Butanoate metabolism; C5-Branched dibasic acid metabolism; Nicotinate and nicotinamide metabolism; Pantothenate and CoA biosynthesis; Porphyrin metabolism; Nitrogen metabolism
